Cationic antimicrobial peptide (CAMP) resistance - Pantoea anthophila
KEGG pathway pano01503
Organism: Pantoea anthophila (Prokaryotes > Bacteria > Enterobacteria > Pantoea)
Genes are placed on KEGG's reference pathway by orthology. The organism may not use every step.
Only part of this genome's gene assignments is listed here.
Class: Human Diseases > Drug resistance: antimicrobial

Interactions and regulation (reference wiring, genes placed by orthology):
* Key: -> activation, -| inhibition, => induced expression, =| repressed expression, --- binding, -+- dissociation, ..> indirect effect, -/- lost interaction, ... state change.
* C18G peptide -> phoQ
* phoQ -> phoP
* phoP => pagP; arnB; arnC; arnA; arnD; arnT; arnE; arnF
* pmrB -> pmrA
* pmrA => arnB; arnC; arnA; arnD; arnT; arnE; arnF; eptA
* sapA --- sapB
* cpxA -> cpxR
* cpxR => amiB/amiC/amiA; degP; dsbA; ppiA/OJ965_09375 [PPIA]
* sapD --- sapB
* sapF --- sapC
* lpxA -> KDO2-lipid A

Genes:
* lpxA (OJ965_17265): acyl-ACP--UDP-N-acetylglucosamine O-acyltransferase [K00677; EC 2.3.1.129]
* amiB (OJ965_05120): N-acetylmuramoyl-L-alanine amidase AmiB [K01448; EC 3.5.1.28]
* amiC (OJ965_06410): N-acetylmuramoyl-L-alanine amidase AmiC [K01448; EC 3.5.1.28]
* amiA (OJ965_07675): N-acetylmuramoyl-L-alanine amidase AmiA [K01448; EC 3.5.1.28]
* OJ965_16295: efflux RND transporter periplasmic adaptor subunit [K03585]
* dsbA (OJ965_02950): thiol:disulfide interchange protein DsbA [K03673; EC 1.8.4.15]
* eptA (OJ965_10155): phosphoethanolamine transferase EptA [K03760; EC 2.7.8.43]
* ppiA (OJ965_04480): peptidylprolyl isomerase A [K03767; EC 5.2.1.8]
* OJ965_09375: peptidylprolyl isomerase [K03767; EC 5.2.1.8]
* degP (OJ965_17355): serine endoprotease DegP [K04771; EC 3.4.21.107]
* arnT (OJ965_20750): lipid IV(A) 4-amino-4-deoxy-L-arabinosyltransferase [K07264; EC 2.4.2.43]
* phoQ (OJ965_13750): two-component system sensor histidine kinase PhoQ [K07637; EC 2.7.13.3]
* cpxA (OJ965_03270): envelope stress sensor histidine kinase CpxA [K07640; EC 2.7.13.3]
* pmrB (OJ965_10145): two-component system sensor histidine kinase PmrB [K07643; EC 2.7.13.3]
* phoP (OJ965_13745): two-component system, OmpR family, response regulator PhoP [K07660]
* cpxR (OJ965_03275): two-component system, OmpR family, response regulator CpxR [K07662]
* pmrA (OJ965_10150): two-component system, OmpR family, response regulator BasR [K07771]
* arnB (OJ965_20770): UDP-4-amino-4-deoxy-L-arabinose aminotransferase [K07806; EC 2.6.1.87]
* arnA (OJ965_20760): bifunctional UDP-4-amino-4-deoxy-L-arabinose formyltransferase/UDP-glucuronic acid oxidase ArnA [K10011; EC 2.1.2.13, 1.1.1.305]
* arnC (OJ965_20765): undecaprenyl-phosphate 4-deoxy-4-formamido-L-arabinose transferase [K10012; EC 2.4.2.53]
* arnE (OJ965_20745): undecaprenyl phosphate-alpha-L-ara4N flippase subunit ArnE [K12962]
* arnF (OJ965_20740): undecaprenyl phosphate-alpha-L-ara4N flippase subunit ArnF [K12963]
* pagP (OJ965_01115): lipid IV(A) palmitoyltransferase PagP [K12973; EC 2.3.1.251]
* eptB (OJ965_20385): kdo(2)-lipid A phosphoethanolamine 7''-transferase [K12975; EC 2.7.8.42]
* arnD (OJ965_20755): undecaprenyl phosphate-alpha-L-ara4FN deformylase [K13014; EC 3.5.1.-]
* sapA (OJ965_11265): cationic peptide transport system substrate-binding protein [K19226]
* sapB (OJ965_11260): cationic peptide transport system permease protein [K19227]
* sapC (OJ965_11255): cationic peptide transport system permease protein [K19228]
* sapD (OJ965_11250): cationic peptide transport system ATP-binding protein [K19229]
* sapF (OJ965_11245): cationic peptide transport system ATP-binding protein [K19230]
